Organism: Chamaesiphon minutus PCC 6605. Proteins placed by automatic annotation (unreviewed entries).

Other members. Genes: efp (Cha6605_4396, K9UMB9)

Pathway: polypeptide chain elongation (protein biosynthesis) in Chamaesiphon minutus PCC 6605.
